Clusters of the STRING functional association network
Organism: Fusarium kuroshium

Amino acid permease/ SLC12A domain: CDV36_015859 (AA_permease domain-containing protein); CDV36_014503 (AA_permease domain-containing protein); CDV36_014596 (AA_permease domain-containing protein); CDV36_013693 (AA_permease domain-containing protein); CDV36_013600 (AA_permease domain-containing protein); CDV36_013955 (AA_permease domain-containing protein); CDV36_013868 (AA_permease domain-containing protein); CDV36_012810 (MFS domain-containing protein); CDV36_012478 (AA_permease domain-containing protein); CDV36_012808 (Zn(2)-C6 fungal-type domain-containing protein); CDV36_012180 (AA_permease domain-containing protein); CDV36_011714 (AA_permease domain-containing protein); CDV36_011415 (AA_permease domain-containing protein); CDV36_011045 (Amino-acid permease inda1); CDV36_010736 (AA_permease domain-containing protein); CDV36_010504 (AA_permease domain-containing protein); CDV36_009951 (AA_permease domain-containing protein); CDV36_009454 (AA_permease domain-containing protein); CDV36_008792 (AA_permease domain-containing protein); CDV36_008231 (AA_permease domain-containing protein); CDV36_008399 (AA_permease domain-containing protein); CDV36_007903 (AA_permease domain-containing protein); CDV36_008024 (AA_permease domain-containing protein); CDV36_007781 (AA_permease domain-containing protein); CDV36_007054 (AA_permease domain-containing protein); CDV36_006511 (AA_permease domain-containing protein); CDV36_006055 (AA_permease domain-containing protein); CDV36_005258 (AA_permease domain-containing protein); CDV36_004576 (AA_permease domain-containing protein); CDV36_004476 (AA_permease domain-containing protein); CDV36_004742 (AA_permease domain-containing protein); CDV36_004322 (Uncharacterized protein); CDV36_004456 (AA_permease domain-containing protein); CDV36_004388 (AA_permease domain-containing protein); CDV36_003731 (AA_permease domain-containing protein); CDV36_003235 (AA_permease domain-containing protein); CDV36_002040 (AA_permease domain-containing protein); CDV36_001864 (AA_permease domain-containing protein); CDV36_001374 (AA_permease domain-containing protein); CDV36_000580 (Amino-acid permease inda1); CDV36_000356 (Uncharacterized protein); CDV36_000577 (AA_permease domain-containing protein); CDV36_000075 (Uncharacterized protein); CDV36_000071 (AA_permease domain-containing protein); CDV36_000024 (Amino-acid permease inda1)
Amino acid permease/ SLC12A domain: CDV36_015859 (AA_permease domain-containing protein); CDV36_014503 (AA_permease domain-containing protein); CDV36_014596 (AA_permease domain-containing protein); CDV36_013693 (AA_permease domain-containing protein); CDV36_013955 (AA_permease domain-containing protein); CDV36_013868 (AA_permease domain-containing protein); CDV36_012478 (AA_permease domain-containing protein); CDV36_012180 (AA_permease domain-containing protein); CDV36_011714 (AA_permease domain-containing protein); CDV36_011415 (AA_permease domain-containing protein); CDV36_011045 (Amino-acid permease inda1); CDV36_010736 (AA_permease domain-containing protein); CDV36_010504 (AA_permease domain-containing protein); CDV36_009951 (AA_permease domain-containing protein); CDV36_008792 (AA_permease domain-containing protein); CDV36_008231 (AA_permease domain-containing protein); CDV36_007903 (AA_permease domain-containing protein); CDV36_008024 (AA_permease domain-containing protein); CDV36_007781 (AA_permease domain-containing protein); CDV36_007054 (AA_permease domain-containing protein); CDV36_006511 (AA_permease domain-containing protein); CDV36_006055 (AA_permease domain-containing protein); CDV36_005258 (AA_permease domain-containing protein); CDV36_004576 (AA_permease domain-containing protein); CDV36_004476 (AA_permease domain-containing protein); CDV36_004742 (AA_permease domain-containing protein); CDV36_004322 (Uncharacterized protein); CDV36_004456 (AA_permease domain-containing protein); CDV36_004388 (AA_permease domain-containing protein); CDV36_003731 (AA_permease domain-containing protein); CDV36_003235 (AA_permease domain-containing protein); CDV36_002040 (AA_permease domain-containing protein); CDV36_001864 (AA_permease domain-containing protein); CDV36_001374 (AA_permease domain-containing protein); CDV36_000580 (Amino-acid permease inda1); CDV36_000356 (Uncharacterized protein); CDV36_000577 (AA_permease domain-containing protein); CDV36_000075 (Uncharacterized protein); CDV36_000024 (Amino-acid permease inda1)
Amino acid permease/ SLC12A domain: CDV36_015859 (AA_permease domain-containing protein); CDV36_014503 (AA_permease domain-containing protein); CDV36_014596 (AA_permease domain-containing protein); CDV36_013693 (AA_permease domain-containing protein); CDV36_013955 (AA_permease domain-containing protein); CDV36_013868 (AA_permease domain-containing protein); CDV36_012478 (AA_permease domain-containing protein); CDV36_012180 (AA_permease domain-containing protein); CDV36_011714 (AA_permease domain-containing protein); CDV36_011415 (AA_permease domain-containing protein); CDV36_011045 (Amino-acid permease inda1); CDV36_009951 (AA_permease domain-containing protein); CDV36_008792 (AA_permease domain-containing protein); CDV36_008231 (AA_permease domain-containing protein); CDV36_007903 (AA_permease domain-containing protein); CDV36_008024 (AA_permease domain-containing protein); CDV36_007781 (AA_permease domain-containing protein); CDV36_007054 (AA_permease domain-containing protein); CDV36_006511 (AA_permease domain-containing protein); CDV36_006055 (AA_permease domain-containing protein); CDV36_005258 (AA_permease domain-containing protein); CDV36_004576 (AA_permease domain-containing protein); CDV36_004476 (AA_permease domain-containing protein); CDV36_004742 (AA_permease domain-containing protein); CDV36_004456 (AA_permease domain-containing protein); CDV36_004388 (AA_permease domain-containing protein); CDV36_003235 (AA_permease domain-containing protein); CDV36_002040 (AA_permease domain-containing protein); CDV36_001864 (AA_permease domain-containing protein); CDV36_001374 (AA_permease domain-containing protein); CDV36_000580 (Amino-acid permease inda1); CDV36_000577 (AA_permease domain-containing protein); CDV36_000024 (Amino-acid permease inda1)
Amino acid permease/ SLC12A domain: CDV36_015859 (AA_permease domain-containing protein); CDV36_014596 (AA_permease domain-containing protein); CDV36_013693 (AA_permease domain-containing protein); CDV36_013955 (AA_permease domain-containing protein); CDV36_013868 (AA_permease domain-containing protein); CDV36_012478 (AA_permease domain-containing protein); CDV36_011714 (AA_permease domain-containing protein); CDV36_011415 (AA_permease domain-containing protein); CDV36_011045 (Amino-acid permease inda1); CDV36_009951 (AA_permease domain-containing protein); CDV36_008792 (AA_permease domain-containing protein); CDV36_008231 (AA_permease domain-containing protein); CDV36_007903 (AA_permease domain-containing protein); CDV36_008024 (AA_permease domain-containing protein); CDV36_007781 (AA_permease domain-containing protein); CDV36_007054 (AA_permease domain-containing protein); CDV36_006511 (AA_permease domain-containing protein); CDV36_005258 (AA_permease domain-containing protein); CDV36_004476 (AA_permease domain-containing protein); CDV36_004742 (AA_permease domain-containing protein); CDV36_004456 (AA_permease domain-containing protein); CDV36_004388 (AA_permease domain-containing protein); CDV36_003235 (AA_permease domain-containing protein); CDV36_002040 (AA_permease domain-containing protein); CDV36_001864 (AA_permease domain-containing protein); CDV36_000580 (Amino-acid permease inda1); CDV36_000577 (AA_permease domain-containing protein); CDV36_000024 (Amino-acid permease inda1)
Amino acid permease/ SLC12A domain: CDV36_015859 (AA_permease domain-containing protein); CDV36_014596 (AA_permease domain-containing protein); CDV36_013693 (AA_permease domain-containing protein); CDV36_013955 (AA_permease domain-containing protein); CDV36_012478 (AA_permease domain-containing protein); CDV36_011415 (AA_permease domain-containing protein); CDV36_009951 (AA_permease domain-containing protein); CDV36_008792 (AA_permease domain-containing protein); CDV36_008231 (AA_permease domain-containing protein); CDV36_007903 (AA_permease domain-containing protein); CDV36_008024 (AA_permease domain-containing protein); CDV36_007781 (AA_permease domain-containing protein); CDV36_007054 (AA_permease domain-containing protein); CDV36_006511 (AA_permease domain-containing protein); CDV36_005258 (AA_permease domain-containing protein); CDV36_004476 (AA_permease domain-containing protein); CDV36_004742 (AA_permease domain-containing protein); CDV36_004456 (AA_permease domain-containing protein); CDV36_004388 (AA_permease domain-containing protein); CDV36_003235 (AA_permease domain-containing protein); CDV36_000580 (Amino-acid permease inda1); CDV36_000577 (AA_permease domain-containing protein); CDV36_000024 (Amino-acid permease inda1)
Amino acid permease/ SLC12A domain: CDV36_015859 (AA_permease domain-containing protein); CDV36_014596 (AA_permease domain-containing protein); CDV36_013955 (AA_permease domain-containing protein); CDV36_012478 (AA_permease domain-containing protein); CDV36_011415 (AA_permease domain-containing protein); CDV36_009951 (AA_permease domain-containing protein); CDV36_008792 (AA_permease domain-containing protein); CDV36_007903 (AA_permease domain-containing protein); CDV36_008024 (AA_permease domain-containing protein); CDV36_007781 (AA_permease domain-containing protein); CDV36_007054 (AA_permease domain-containing protein); CDV36_006511 (AA_permease domain-containing protein); CDV36_005258 (AA_permease domain-containing protein); CDV36_004476 (AA_permease domain-containing protein); CDV36_004388 (AA_permease domain-containing protein); CDV36_000577 (AA_permease domain-containing protein); CDV36_000024 (Amino-acid permease inda1)
Amino acid permease, fungi, and Amino acid permease/ SLC12A domain: CDV36_015859 (AA_permease domain-containing protein); CDV36_011415 (AA_permease domain-containing protein); CDV36_009951 (AA_permease domain-containing protein); CDV36_008792 (AA_permease domain-containing protein); CDV36_007903 (AA_permease domain-containing protein); CDV36_008024 (AA_permease domain-containing protein); CDV36_007781 (AA_permease domain-containing protein); CDV36_007054 (AA_permease domain-containing protein); CDV36_005258 (AA_permease domain-containing protein); CDV36_004388 (AA_permease domain-containing protein); CDV36_000577 (AA_permease domain-containing protein)
Post-SET domain, and Histone-lysine N-methyltransferase activity: CDV36_016032 (Histone-lysine N-methyltransferase SET9); CDV36_013144 (Uncharacterized protein); CDV36_012383 (Uncharacterized protein); CDV36_011738 (Histone-lysine N-methyltransferase, H3 lysine-9 specific dim-5); CDV36_011331 (Uncharacterized protein); CDV36_008887 (Histone-lysine N-methyltransferase, H3 lysine-36 specific); CDV36_007575 (Histone-lysine N-methyltransferase, H3 lysine-79 specific)
Amino acid permease/ SLC12A domain: CDV36_015859 (AA_permease domain-containing protein); CDV36_008024 (AA_permease domain-containing protein); CDV36_007054 (AA_permease domain-containing protein); CDV36_004388 (AA_permease domain-containing protein); CDV36_000577 (AA_permease domain-containing protein)
Mixed, incl. Defense response to bacterium, and UBA-like domain: CDV36_015053 (Uncharacterized protein); CDV36_010636 (Uncharacterized protein); CDV36_009859 (Uncharacterized protein); CDV36_005896 (Pirin domain-containing protein); CDV36_001399 (Uncharacterized protein)
Amidase signature domain, and Protein of unknown function DUF6540: CDV36_010117 (Amidase domain-containing protein); CDV36_010037 (Uncharacterized protein); CDV36_009441 (Amidase domain-containing protein); CDV36_009628 (Amidase domain-containing protein); CDV36_008675 (Amidase domain-containing protein); CDV36_008521 (Amidase domain-containing protein); CDV36_007060 (Amidase domain-containing protein); CDV36_006419 (Uncharacterized protein); CDV36_006265 (Phenylacetate 2-hydroxylase); CDV36_006026 (Uncharacterized protein); CDV36_003754 (Uncharacterized protein); CDV36_003492 (Amidase domain-containing protein); CDV36_003280 (Uncharacterized protein); CDV36_003248 (Uncharacterized protein); CDV36_002954 (Amidase domain-containing protein); CDV36_003315 (3-hydroxyphenylacetate 6-hydroxylase); CDV36_002602 (Amidase domain-containing protein); CDV36_001224 (Uncharacterized protein); CDV36_000226 (Amidase domain-containing protein); CDV36_000354 (Uncharacterized protein)
Amidase signature domain, and Cytochrome P450, E-class, group I: CDV36_010117 (Amidase domain-containing protein); CDV36_010037 (Uncharacterized protein); CDV36_009441 (Amidase domain-containing protein); CDV36_009628 (Amidase domain-containing protein); CDV36_008675 (Amidase domain-containing protein); CDV36_008521 (Amidase domain-containing protein); CDV36_007060 (Amidase domain-containing protein); CDV36_006265 (Phenylacetate 2-hydroxylase); CDV36_003492 (Amidase domain-containing protein); CDV36_003248 (Uncharacterized protein); CDV36_002954 (Amidase domain-containing protein); CDV36_003315 (3-hydroxyphenylacetate 6-hydroxylase); CDV36_002602 (Amidase domain-containing protein); CDV36_001224 (Uncharacterized protein); CDV36_000226 (Amidase domain-containing protein)
Regulation of cellular amide catabolic process, and Cytochrome P450, E-class, group I: CDV36_008521 (Amidase domain-containing protein); CDV36_007060 (Amidase domain-containing protein); CDV36_006265 (Phenylacetate 2-hydroxylase); CDV36_003248 (Uncharacterized protein); CDV36_003315 (3-hydroxyphenylacetate 6-hydroxylase); CDV36_001224 (Uncharacterized protein)
Amidase: CDV36_010117 (Amidase domain-containing protein); CDV36_009441 (Amidase domain-containing protein); CDV36_008675 (Amidase domain-containing protein); CDV36_003492 (Amidase domain-containing protein); CDV36_002602 (Amidase domain-containing protein)
Mixed, incl. Alpha-L-rhamnosidase N-terminal domain, and L-ornithine transmembrane transporter activity: CDV36_016217 (Uncharacterized protein); CDV36_015662 (Uncharacterized protein); CDV36_015274 (AB hydrolase-1 domain-containing protein); CDV36_014729 (Amino-acid transporter arg-13); CDV36_013748 (AB hydrolase-1 domain-containing protein); CDV36_013203 (Uncharacterized protein); CDV36_012793 (Uncharacterized protein); CDV36_012268 (Uncharacterized protein); CDV36_010615 (Mitochondrial pyruvate carrier); CDV36_008961 (Uncharacterized protein); CDV36_008601 (Uncharacterized protein); CDV36_008100 (YCII domain-containing protein); CDV36_007713 (Mitochondrial pyruvate carrier); CDV36_006751 (Uncharacterized protein); CDV36_006177 (Uncharacterized protein); CDV36_005650 (Uncharacterized protein); CDV36_005588 (Uncharacterized protein); CDV36_005302 (Uncharacterized protein); CDV36_003862 (Uncharacterized protein); CDV36_003887 (Uncharacterized protein); CDV36_003570 (Uncharacterized protein); CDV36_003549 (Uncharacterized protein); CDV36_002866 (Uncharacterized protein); CDV36_002257 (Uncharacterized protein); CDV36_002120 (Uncharacterized protein); CDV36_001979 (Uncharacterized protein); CDV36_001911 (Uncharacterized protein); CDV36_001576 (Uncharacterized protein); CDV36_001194 (Uncharacterized protein); CDV36_001051 (Uncharacterized protein); CDV36_000541 (Uncharacterized protein)
Mixed, incl. Alpha-L-rhamnosidase N-terminal domain, and L-ornithine transmembrane transporter activity: CDV36_016217 (Uncharacterized protein); CDV36_015662 (Uncharacterized protein); CDV36_015274 (AB hydrolase-1 domain-containing protein); CDV36_014729 (Amino-acid transporter arg-13); CDV36_013748 (AB hydrolase-1 domain-containing protein); CDV36_013203 (Uncharacterized protein); CDV36_012793 (Uncharacterized protein); CDV36_012268 (Uncharacterized protein); CDV36_008601 (Uncharacterized protein); CDV36_006177 (Uncharacterized protein); CDV36_005650 (Uncharacterized protein); CDV36_005588 (Uncharacterized protein); CDV36_005302 (Uncharacterized protein); CDV36_003862 (Uncharacterized protein); CDV36_003887 (Uncharacterized protein); CDV36_003570 (Uncharacterized protein); CDV36_003549 (Uncharacterized protein); CDV36_002866 (Uncharacterized protein); CDV36_002257 (Uncharacterized protein); CDV36_002120 (Uncharacterized protein); CDV36_001979 (Uncharacterized protein); CDV36_001911 (Uncharacterized protein); CDV36_001576 (Uncharacterized protein); CDV36_001194 (Uncharacterized protein)
Alpha-L-rhamnosidase N-terminal domain, and L-ornithine transmembrane transporter activity: CDV36_015274 (AB hydrolase-1 domain-containing protein); CDV36_014729 (Amino-acid transporter arg-13); CDV36_013748 (AB hydrolase-1 domain-containing protein); CDV36_008601 (Uncharacterized protein); CDV36_005588 (Uncharacterized protein); CDV36_003887 (Uncharacterized protein); CDV36_003549 (Uncharacterized protein); CDV36_002866 (Uncharacterized protein); CDV36_002257 (Uncharacterized protein); CDV36_001979 (Uncharacterized protein); CDV36_001911 (Uncharacterized protein); CDV36_001576 (Uncharacterized protein); CDV36_001194 (Uncharacterized protein)
Alpha-L-rhamnosidase N-terminal domain, and Mitochondrial L-ornithine transmembrane transport: CDV36_014729 (Amino-acid transporter arg-13); CDV36_003887 (Uncharacterized protein); CDV36_002866 (Uncharacterized protein); CDV36_001911 (Uncharacterized protein); CDV36_001194 (Uncharacterized protein)
Mixed, incl. Ferrichrome metabolic process, and Alpha-L-rhamnosidase: CDV36_015274 (AB hydrolase-1 domain-containing protein); CDV36_013748 (AB hydrolase-1 domain-containing protein); CDV36_008601 (Uncharacterized protein); CDV36_003549 (Uncharacterized protein); CDV36_001979 (Uncharacterized protein); CDV36_001576 (Uncharacterized protein)
Mannan polymerase complex, and Actin-crosslinking: CDV36_015662 (Uncharacterized protein); CDV36_012793 (Uncharacterized protein); CDV36_012268 (Uncharacterized protein); CDV36_006177 (Uncharacterized protein); CDV36_005650 (Uncharacterized protein)
Mixed, incl. Cellular response to aldehyde, and Organic heteropentacyclic compound biosynthetic process: CDV36_015338 (Uncharacterized protein); CDV36_014844 (BZIP domain-containing protein); CDV36_014659 (Uncharacterized protein); CDV36_013962 (N-acetyltransferase domain-containing protein); CDV36_011314 (Transcription activator of gluconeogenesis); CDV36_010932 (CHK domain-containing protein); CDV36_010974 (Uncharacterized protein); CDV36_010720 (Uncharacterized protein); CDV36_009744 (Uncharacterized protein); CDV36_006395 (Uncharacterized protein); CDV36_006042 (Uncharacterized protein); CDV36_002639 (Uncharacterized protein); CDV36_002675 (Uncharacterized protein); CDV36_002625 (Uncharacterized protein); CDV36_000430 (Uncharacterized protein)
Cellular response to aldehyde, and Organic heteropentacyclic compound biosynthetic process: CDV36_014844 (BZIP domain-containing protein); CDV36_013962 (N-acetyltransferase domain-containing protein); CDV36_011314 (Transcription activator of gluconeogenesis); CDV36_010974 (Uncharacterized protein); CDV36_009744 (Uncharacterized protein); CDV36_006395 (Uncharacterized protein); CDV36_006042 (Uncharacterized protein); CDV36_002675 (Uncharacterized protein); CDV36_002625 (Uncharacterized protein); CDV36_000430 (Uncharacterized protein)
Cellular response to aldehyde: CDV36_010974 (Uncharacterized protein); CDV36_009744 (Uncharacterized protein); CDV36_002675 (Uncharacterized protein); CDV36_002625 (Uncharacterized protein); CDV36_000430 (Uncharacterized protein)
Mixed, incl. Amidohydrolase 3, and T-complex 11: CDV36_015351 (Uncharacterized protein); CDV36_014212 (Amidohydro_3 domain-containing protein); CDV36_013570 (Uncharacterized protein); CDV36_013494 (Uncharacterized protein); CDV36_013467 (Uncharacterized protein); CDV36_013569 (Uncharacterized protein); CDV36_010038 (Uncharacterized protein); CDV36_008574 (SPX domain-containing protein); CDV36_003238 (Amidohydro_3 domain-containing protein); CDV36_002835 (Amidohydro_3 domain-containing protein); CDV36_002492 (Amidohydro_3 domain-containing protein); CDV36_002106 (Amidohydro_3 domain-containing protein); CDV36_002002 (Amidohydro_3 domain-containing protein); CDV36_000229 (Amidohydro_3 domain-containing protein)
Amidohydrolase 3: CDV36_014212 (Amidohydro_3 domain-containing protein); CDV36_008574 (SPX domain-containing protein); CDV36_003238 (Amidohydro_3 domain-containing protein); CDV36_002835 (Amidohydro_3 domain-containing protein); CDV36_002002 (Amidohydro_3 domain-containing protein); CDV36_000229 (Amidohydro_3 domain-containing protein)
Domain of unknown function DUF6603, and mRNA surveillance pathway: CDV36_015351 (Uncharacterized protein); CDV36_013570 (Uncharacterized protein); CDV36_013467 (Uncharacterized protein); CDV36_013569 (Uncharacterized protein); CDV36_010038 (Uncharacterized protein)
Nitrogen metabolism, and Peptidase M28: CDV36_016409 (Uncharacterized protein); CDV36_016321 (Fungal_trans domain-containing protein); CDV36_016031 (Peptide hydrolase); CDV36_015966 (Beta-lactamase domain-containing protein); CDV36_015115 (FAD-binding PCMH-type domain-containing protein); CDV36_015193 (Amidohydro-rel domain-containing protein); CDV36_014347 (NMO domain-containing protein); CDV36_014015 (Peptide hydrolase); CDV36_014192 (Zn(2)-C6 fungal-type domain-containing protein); CDV36_013471 (DUF1115 domain-containing protein); CDV36_012954 (Zn(2)-C6 fungal-type domain-containing protein); CDV36_012338 (4-amino-5-hydroxymethyl-2-methylpyrimidine phosphate synthase); CDV36_011365 (Peptide hydrolase); CDV36_011189 (Uncharacterized protein); CDV36_011104 (Neutral protease 2); CDV36_011088 (Zn(2)-C6 fungal-type domain-containing protein); CDV36_011093 (Uncharacterized protein); CDV36_009963 (Beta-lactamase domain-containing protein); CDV36_009920 (Fungal_trans domain-containing protein); CDV36_009965 (Fungal_trans domain-containing protein); CDV36_009820 (Beta-lactamase domain-containing protein); CDV36_009741 (Uncharacterized protein); CDV36_009588 (Beta-lactamase domain-containing protein); CDV36_009819 (Beta-lactamase domain-containing protein); CDV36_009919 (Zn(2)-C6 fungal-type domain-containing protein); CDV36_009522 (Thiamine thiazole synthase); CDV36_009214 (Uncharacterized protein); CDV36_009033 (NMO domain-containing protein); CDV36_008724 (NMO domain-containing protein); CDV36_008128 (Fungal_trans domain-containing protein); CDV36_007274 (NMO domain-containing protein); CDV36_007232 (Fungal_trans domain-containing protein); CDV36_006525 (Uncharacterized protein); CDV36_005987 (Peptide hydrolase); CDV36_005695 (Peptide hydrolase); CDV36_005471 (Beta-lactamase domain-containing protein); CDV36_005506 (Uncharacterized protein); CDV36_004893 (Uncharacterized protein); CDV36_005217 (Fungal_trans domain-containing protein); CDV36_004863 (Peptide hydrolase); CDV36_004845 (Uncharacterized protein); CDV36_004299 (FAD-binding PCMH-type domain-containing protein); CDV36_004230 (FAD-binding PCMH-type domain-containing protein); CDV36_003728 (Fungal_trans domain-containing protein); CDV36_003719 (Beta-lactamase domain-containing protein); CDV36_003963 (Fungal_trans domain-containing protein); CDV36_003749 (Uncharacterized protein); CDV36_002806 (Peptidase_M14 domain-containing protein); CDV36_002799 (Peptide hydrolase); CDV36_002727 (Fungal_trans domain-containing protein); CDV36_002643 (Zn(2)-C6 fungal-type domain-containing protein); CDV36_001478 (Uncharacterized protein); CDV36_001363 (FAD-binding PCMH-type domain-containing protein); CDV36_001176 (Beta-lactamase domain-containing protein); CDV36_001512 (HAD_SAK_1 domain-containing protein); CDV36_000639 (Beta-lactamase domain-containing protein)
Mixed, incl. Peptidase M28, and Beta-lactamase: CDV36_016409 (Uncharacterized protein); CDV36_016031 (Peptide hydrolase); CDV36_015966 (Beta-lactamase domain-containing protein); CDV36_015115 (FAD-binding PCMH-type domain-containing protein); CDV36_015193 (Amidohydro-rel domain-containing protein); CDV36_014015 (Peptide hydrolase); CDV36_013471 (DUF1115 domain-containing protein); CDV36_012338 (4-amino-5-hydroxymethyl-2-methylpyrimidine phosphate synthase); CDV36_011365 (Peptide hydrolase); CDV36_011104 (Neutral protease 2); CDV36_011093 (Uncharacterized protein); CDV36_009963 (Beta-lactamase domain-containing protein); CDV36_009920 (Fungal_trans domain-containing protein); CDV36_009820 (Beta-lactamase domain-containing protein); CDV36_009741 (Uncharacterized protein); CDV36_009588 (Beta-lactamase domain-containing protein); CDV36_009819 (Beta-lactamase domain-containing protein); CDV36_009919 (Zn(2)-C6 fungal-type domain-containing protein); CDV36_009522 (Thiamine thiazole synthase); CDV36_009214 (Uncharacterized protein); CDV36_005987 (Peptide hydrolase); CDV36_005695 (Peptide hydrolase); CDV36_005506 (Uncharacterized protein); CDV36_004893 (Uncharacterized protein); CDV36_005217 (Fungal_trans domain-containing protein); CDV36_004863 (Peptide hydrolase); CDV36_004845 (Uncharacterized protein); CDV36_004299 (FAD-binding PCMH-type domain-containing protein); CDV36_004230 (FAD-binding PCMH-type domain-containing protein); CDV36_003728 (Fungal_trans domain-containing protein); CDV36_003719 (Beta-lactamase domain-containing protein); CDV36_003749 (Uncharacterized protein); CDV36_002806 (Peptidase_M14 domain-containing protein); CDV36_002799 (Peptide hydrolase); CDV36_002643 (Zn(2)-C6 fungal-type domain-containing protein); CDV36_001478 (Uncharacterized protein); CDV36_001363 (FAD-binding PCMH-type domain-containing protein); CDV36_001176 (Beta-lactamase domain-containing protein); CDV36_001512 (HAD_SAK_1 domain-containing protein)
